Tetrahydrofolate biosynthesis in Massilia timonae CCUG 45783

Class: Cofactor biosynthesis. Proteins placed by automatic annotation (unreviewed entries).

Sub-pathway: 7,8-dihydrofolate from 2-amino-4-hydroxy-6-hydroxymethyl-7,8-dihydropteridine diphosphate and 4-aminobenzoate
Step 1 of 2: dihydropteroate synthase (EC 2.5.1.15). Genes: HMPREF9710_04214 (K9DTJ3)
  (7,8-dihydropterin-6-yl)methyl diphosphate + 4-aminobenzoate = 7,8-dihydropteroate + diphosphate [RHEA:19949]
Step 2 of 2: tetrahydrofolate synthase (EC 6.3.2.17); dihydrofolate synthase (EC 6.3.2.12). Genes: HMPREF9710_01995 (K9DZN2)
  (6S)-5,6,7,8-tetrahydrofolyl-(gamma-L-Glu)(n) + L-glutamate + ATP = (6S)-5,6,7,8-tetrahydrofolyl-(gamma-L-Glu)(n+1) + ADP + phosphate + H(+) [RHEA:10580]
  7,8-dihydropteroate + L-glutamate + ATP = 7,8-dihydrofolate + ADP + phosphate + H(+) [RHEA:23584]
  10-formyltetrahydrofolyl-(gamma-L-Glu)(n) + L-glutamate + ATP = 10-formyltetrahydrofolyl-(gamma-L-Glu)(n+1) + ADP + phosphate + H(+) [RHEA:51904]
  (6R)-5,10-methylenetetrahydrofolyl-(gamma-L-Glu)(n) + L-glutamate + ATP = (6R)-5,10-methylenetetrahydrofolyl-(gamma-L-Glu)(n+1) + ADP + phosphate + H(+) [RHEA:51912]

Sub-pathway: 5,6,7,8-tetrahydrofolate from 7,8-dihydrofolate
Step 1 of 1: dihydrofolate reductase (EC 1.5.1.3). Genes: HMPREF9710_04519 (K9DS76)
  (6S)-5,6,7,8-tetrahydrofolate + NADP(+) = 7,8-dihydrofolate + NADPH + H(+) [RHEA:15009]

Not placed at a step:
Other members. Genes: HMPREF9710_01273 (K9E1X4)
